Organism: Anthoceros agrestis
Source: MapMan bin assignment (PLAZA 5.0)

Genes assigned to this bin (1):
- AagrBONN_evm.TU.Sc2ySwM_362.1500

MapMan bin: External stimuli response > virus > tobamovirus multiplication > replication host factor (TOM1)
Identifier: 26.11.2.1
Parent bin: External stimuli response > virus > tobamovirus multiplication
